Carbapenem biosynthesis - Natrinema halophilum
KEGG pathway haly00332
Organism: Natrinema halophilum (Prokaryotes > Archaea > Methanobacteriota > Natrinema)
Genes are placed on KEGG's reference pathway by orthology. The organism may not use every step.
Class: Metabolism > Biosynthesis of other secondary metabolites

Reactions
L-Glutamate => L-Glutamyl 5-phosphate. ATP + L-Glutamate <=> ADP + L-Glutamyl 5-phosphate (R00239, EC 2.7.2.11). Catalysed by glutamate 5-kinase: proB (HYG82_07960).
L-Glutamyl 5-phosphate => L-Glutamate 5-semialdehyde. L-Glutamate 5-semialdehyde + Orthophosphate + NADP+ <=> L-Glutamyl 5-phosphate + NADPH + H+ (R03313, EC 1.2.1.41). Catalysed by glutamate-5-semialdehyde dehydrogenase: HYG82_07965.
